folate transformations II

Organism: Zea mays Ky21
Source: MaizeGDB_E2P2_Ky21 E2P2 pathway table (computationally predicted pathway/genome database)

Steps:
1. L-serine + a tetrahydrofolate <=> glycine + a 5,10-methylenetetrahydrofolate + H2O (EC 2.1.2.1; GLYOHMETRANS-RXN)
   enzyme: glycine hydroxymethyltransferase, encoded by Zm00031ab031380, Zm00031ab051780, Zm00031ab058950, Zm00031ab151470, Zm00031ab167040, Zm00031ab176550, Zm00031ab331200, Zm00031ab380950, Zm00031ab393140
   follows step 3, 6
2. a 5,10-methylenetetrahydrofolate + dUMP => dTMP + a 7,8-dihydrofolate (EC 2.1.1.45; THYMIDYLATESYN-RXN)
   enzyme: thymidylate synthase, encoded by Zm00031ab028030, Zm00031ab116700, Zm00031ab176160, Zm00031ab186530
   follows step 4
3. a 7,8-dihydrofolate + NADPH + H+ => a tetrahydrofolate + NADP+ (EC 1.5.1.3; DIHYDROFOLATEREDUCT-RXN)
   enzyme: dihydrofolate reductase, encoded by Zm00031ab028030, Zm00031ab084330, Zm00031ab084350, Zm00031ab115670, Zm00031ab116700, Zm00031ab176160, Zm00031ab186530, Zm00031ab344840
4. glycine + a tetrahydrofolate + NAD+ => a 5,10-methylenetetrahydrofolate + ammonium + CO2 + NADH (EC 1.4.1.27; GCVMULTI-RXN)
   no enzyme is linked to this step in the database
   follows step 6
5. a 5,10-methylenetetrahydrofolate + H+ + NADH => a 5-methyltetrahydrofolate + NAD+ (EC 1.5.1.20; 1.5.1.20-RXN)
   enzyme: methylenetetrahydrofolate reductase [NAD(P)H], encoded by Zm00031ab064670, Zm00031ab220630
   follows step 1
6. L-homocysteine + a 5-methyltetrahydrofolate => L-methionine + a tetrahydrofolate (EC 2.1.1.13; HOMOCYSMETB12-RXN)
   no enzyme is linked to this step in the database
7. a tetrahydrofolate + ATP + formate <=> an N10-formyltetrahydrofolate + ADP + phosphate (EC 6.3.4.3; FORMATETHFLIG-RXN)
   enzyme: formate--tetrahydrofolate ligase, encoded by Zm00031ab327580
8. a 5,10-methylenetetrahydrofolate + NADP+ <=> a 5,10-methenyltetrahydrofolate + NADPH (EC 1.5.1.5; METHYLENETHFDEHYDROG-NADP-RXN)
   enzyme: methylenetetrahydrofolate dehydrogenase (NADP(+)), encoded by Zm00031ab102270, Zm00031ab216730, Zm00031ab368750
   follows step 1, 4
9. a (6S)-5-formyltetrahydrofolate + ATP => a 5,10-methenyltetrahydrofolate + ADP + phosphate (EC 6.3.3.2; 5-FORMYL-THF-CYCLO-LIGASE-RXN)
   enzyme: 5-formyltetrahydrofolate cyclo-ligase, encoded by Zm00031ab111740, Zm00031ab208530, Zm00031ab228550, Zm00031ab393550
   follows step 10
10. a 5,10-methenyltetrahydrofolate + H2O => a (6S)-5-formyltetrahydrofolate + H+ (RXN-6321)
   no enzyme is linked to this step in the database
   follows step 8
11. a 5,10-methenyltetrahydrofolate + H2O <=> an N10-formyltetrahydrofolate + H+ (EC 3.5.4.9; METHENYLTHFCYCLOHYDRO-RXN)
   enzyme: methenyltetrahydrofolate cyclohydrolase, encoded by Zm00031ab102270, Zm00031ab216730, Zm00031ab368750
   follows step 9, 8

Genes (27): Zm00031ab031380, Zm00031ab051780, Zm00031ab058950, Zm00031ab151470, Zm00031ab167040, Zm00031ab176550, Zm00031ab331200, Zm00031ab380950, Zm00031ab393140, Zm00031ab028030, Zm00031ab116700, Zm00031ab176160, Zm00031ab186530, Zm00031ab084330, Zm00031ab084350, Zm00031ab115670, Zm00031ab344840, Zm00031ab064670, Zm00031ab220630, Zm00031ab327580, Zm00031ab102270, Zm00031ab216730, Zm00031ab368750, Zm00031ab111740, Zm00031ab208530, Zm00031ab228550, Zm00031ab393550

Identifier: PWY-3841
Pathway class: Folate Transformations
Evidence in the reference record: computational

Summary (from the reference record of this pathway):
General information: The formation of the formyl and methyl derivatives of tetrahydrofolate (vitamin B9) (tetrahydrofolate biosynthesis II) directly involved in or representing sidesteps of the biosynthesis of this vital cofactors [PMID 9190084] [PMID 10785666] is displayed in this pathway. Folates are involved in a wide range of key metabolic functions in plants [PMID 11960743] [PMID 12644692] mediating fluxes through C1-pathways with a high demand for methylated compounds such as secondary metabolites [PMID 11337394]. Plants prefer the polyglutamylated forms of folates (compare folate polyglutamylation, folate polyglutamylation II) since the turnover rate of those compounds is markedly increased [PMID 9190084] and meets the high demands for folates as observed in plants [PMID 11960743]. In addition the conjugated forms of folate facilitate the retention of the vitamin within the cell and its subcellular compartments [PMID 1916088]. The plant enzymes involved in this pathway, although essentially catalyzing the same steps, have been found to differ in many regards from their bacterial counterparts [PMID 9190084] [PMID 14745019] [PMID 15500462]. Special information: Folates are tripartite molecules and are made up of pterin, p-aminobenzoate (pPABA) and glutamate moieties. The one-carbon units are either attached to the N-5 of the pterin moietie, to the N-10 of the pPAPA moiety or are brigded in between those two (e.g. 5,10-methenyl or methylene-THF). The different forms of folates are jointly connected and easily convertible into each other through a tight network of reactions (folate transformations I). Most of the enzymes have been identified in plants but some of them such as the formyltetrahydrofolate deformylase, presumably involved in the mutual conversion of tetrahydrofolate and its 10-formyl derivative remain to be demonstrated. Among the many folates (6S)-5-formyl-tetrahydrofolate mono-L-glutamate is the most enigmatic compound involved in the folate biosynthesis. (6S)-5-formyl-tetrahydrofolate mono-L-glutamate is the only folate derivative that does not serve as a cofactor in the C1-metabolism, but it is the most frequent and stable form of folates found in plants [PMID 8480361]. Moreover, (6S)-5-formyl-tetrahydrofolate mono-L-glutamate is known to inhibit most of the folate dependent enzymes at physiological concentrations. The biological role of this compound is still poorly understood but it has been discussed as factor involved in the regulation of essential biosynthetic steps such as the formation of serine during photorespiration [PMID 15888445] [PMID 12207015]. The complete set of folate enzymes is only present in mitochondria. However, the recent discovery that folylpolyglutamate synthases are present in cytosol, mitochondria and plastids with each of them encoded by a different gene in Arabidopsis thaliana [PMID 11752472] points to the fact that at least parts of the pathway can be carried out independently in those compartments. Interestingly, the enzyme hydrolyzing the polyglutamylated folates (γ-glutamyl hydrolase) has been found to be an extracellular enzyme in plants [PMID 8912628]. Consequently, the transport and exact conversion of folates and their derivatives within the different cell compartments and their regulation pattern remains to be clarified before successfully attempting the endeavor to genetically engineer this pathway.
